TLE4: predicted functional interactions
Reactome functional interaction network. Organism: Homo sapiens.

- TLE4 has a predicted functional interaction (classifier score) with ARID3A (0.90), ASCL2 (0.90), BCL11A (0.89), BCL6B (0.89), CUX1 (0.89), EN1 (0.91), FEV (0.93), FEZF1 (0.93), FOXE1 (0.89), FOXI1 (0.95), HES4 (0.92), HES6 (0.97), HINFP (0.89), ISX (0.93), KLF12 (0.91), MAGEA1 (0.89), MYT1 (0.89), PAX9 (0.91), PIAS4 (0.90), RIPPLY1 (0.91), RIPPLY3 (0.91), SALL4 (0.90), SIX6 (0.90), TBX20 (0.91), TLE1 (0.96), TLE2 (0.96), TLE3 (0.91), TLX1 (0.89), TLX3 (0.89), YBX1 (0.91), ZNF350 (0.90), ZNF382 (0.90).